Organism: Pseudorhodoferax soli. Proteins placed by automatic annotation (unreviewed entries).

Sub-pathway: D-alanine from L-alanine
Step 1 of 1: alanine racemase (EC 5.1.1.1). Genes: DES41_104608 (A0A368XXM0)
  L-alanine = D-alanine [RHEA:20249]

Pathway: D-alanine biosynthesis (amino-acid biosynthesis) in Pseudorhodoferax soli.
